One subsystem of ecModel_batch (Yeast-Species-GEMs, ec_Dekkera_bruxellensis_GEM), a genome-scale metabolic model of Brettanomyces bruxellensis: 17 reactions and 10 genes.

1. aldehyde dehydrogenase (acetylaldehyde, NAD), EC 1.2.1.5
   acetaldehyde + H2O + NAD -> acetate + 2 H+ + NADH  (mitochondrion)
   Genes: ALD4 [YOR374W]

2. aldehyde dehydrogenase (acetylaldehyde, NADP), EC 1.2.1.5
   acetaldehyde + H2O + NADP(+) -> acetate + 2 H+ + NADPH  (mitochondrion)
   Genes: ALD5 [Dekkera_bruxellensis@Seq_1901] or ALD4 [YOR374W]

3. aldehyde dehydrogenase (indole-3-acetaldehyde, NAD), EC 1.2.1.5
   H2O + indol-3-ylacetaldehyde + NAD -> 2 H+ + indole-3-acetate + NADH  (mitochondrion)
   Genes: ALD4 [YOR374W]

4. aldehyde dehydrogenase (indole-3-acetaldehyde, NADP), EC 1.2.1.5
   H2O + indol-3-ylacetaldehyde + NADP(+) -> 2 H+ + indole-3-acetate + NADPH  (mitochondrion)
   Genes: ALD5 [Dekkera_bruxellensis@Seq_1901] or ALD4 [YOR374W]

5. Aminobutyraldehyde dehydrogenase, EC 1.2.1.5
   4-aminobutanal + H2O + NAD -> gamma-aminobutyrate + 2 H+ + NADH  (mitochondrion)
   Genes: ALD4 [YOR374W]

6. saccharopine dehydrogenase (NADP, L-glutamate forming), EC 1.5.1.10
   H+ + L-allysine + L-glutamate + NADPH -> H2O + L-saccharopine + NADP(+)  (cytoplasm)
   Genes: LYS9 [A0A3F2Y287_DEKBR]

7. saccharopine dehydrogenase (NAD, L-lysine forming) (No1)
   H2O + L-saccharopine + NAD + 1.4775e-05 prot_A0A3F2Y6B9 -> 2-oxoglutarate + H+ + L-lysine + NADH  (cytoplasm)
   Genes: LYS1 [A0A3F2Y6B9_DEKBR]

8. aldehyde dehydrogenase (acetaldehyde, NADP), EC 1.2.1.4
   acetaldehyde + H2O + NADP(+) -> acetate + 2 H+ + NADPH  (cytoplasm)
   Genes: ALD6 [YPL061W]

9. aldehyde dehydrogenase (indole-3-acetaldehyde, NADP), EC 1.2.1.4
   H2O + indol-3-ylacetaldehyde + NADP(+) -> 2 H+ + indole-3-acetate + NADPH  (cytoplasm)
   Genes: ALD6 [YPL061W]

10. succinate-semialdehyde dehydrogenase (NADP) (No1)
   H2O + NADP(+) + succinic semialdehyde + 1.2291e-05 prot_A0A3F2Y924 -> 2 H+ + NADPH + succinate  (cytoplasm)
   Genes: UGA2 [A0A3F2Y924_DEKBR]

11. acetyl-CoA C-acetyltransferase, EC 2.3.1.9
   2 acetyl-CoA -> acetoacetyl-CoA + CoA  (cytoplasm)
   Genes: ERG10 [A0A3F2Y8B3_DEKBR]

12. acetyl-CoA C-acetyltransferase (reversible), EC 2.3.1.9
   acetoacetyl-CoA + CoA -> 2 acetyl-CoA  (cytoplasm)
   Genes: ERG10 [A0A3F2Y8B3_DEKBR]

13. acetyl-CoA C-acetyltransferase, EC 2.3.1.9
   2 acetyl-CoA -> acetoacetyl-CoA + CoA  (mitochondrion)
   Genes: ERG10 [A0A3F2Y8B3_DEKBR]

14. acetyl-CoA C-acetyltransferase (reversible), EC 2.3.1.9
   acetoacetyl-CoA + CoA -> 2 acetyl-CoA  (mitochondrion)
   Genes: ERG10 [A0A3F2Y8B3_DEKBR]

15. glycine-cleavage complex (lipoamide) (No1)
   dihydrolipoamide [mitochondrion] + NAD [mitochondrion] + 3.0899e-07 prot_A0A3F2XZK2 [cytoplasm] + 3.0899e-07 prot_A0A3F2Y5R0 [cytoplasm] + 3.0899e-07 prot_A0A3F2Y993 [cytoplasm] -> H+ [mitochondrion] + lipoamide [mitochondrion] + NADH [mitochondrion]
   Genes: KGD2 [A0A3F2XZK2_DEKBR] and LPD1 [A0A3F2Y993_DEKBR] and KGD1 [A0A3F2Y5R0_DEKBR]

16. oxoglutarate dehydrogenase (lipoamide) (No1)
   2-oxoglutarate [mitochondrion] + H+ [mitochondrion] + lipoamide [mitochondrion] + 4.2801e-07 prot_A0A3F2XZK2 [cytoplasm] + 4.2801e-07 prot_A0A3F2Y5R0 [cytoplasm] + 4.2801e-07 prot_A0A3F2Y993 [cytoplasm] -> CO2 [mitochondrion] + S(8)-succinyldihydrolipoamide [mitochondrion]
   Genes: KGD2 [A0A3F2XZK2_DEKBR] and LPD1 [A0A3F2Y993_DEKBR] and KGD1 [A0A3F2Y5R0_DEKBR]

17. oxoglutarate dehydrogenase (dihydrolipoamide S-succinyltransferase) (No1)
   CoA [mitochondrion] + S(8)-succinyldihydrolipoamide [mitochondrion] + 3.0899e-07 prot_A0A3F2XZK2 [cytoplasm] + 3.0899e-07 prot_A0A3F2Y5R0 [cytoplasm] + 3.0899e-07 prot_A0A3F2Y993 [cytoplasm] -> dihydrolipoamide [mitochondrion] + succinyl-CoA [mitochondrion]
   Genes: KGD2 [A0A3F2XZK2_DEKBR] and LPD1 [A0A3F2Y993_DEKBR] and KGD1 [A0A3F2Y5R0_DEKBR]

Genes: ERG10, ALD6, ALD4, ALD5, LYS9, KGD2, LPD1, KGD1, LYS1, UGA2

Subsystem: Lysine degradation